Organism: Sutterella wadsworthensis 2_1_59BFAA. Proteins placed by automatic annotation (unreviewed entries).

Member: phosphatidylglycerol--prolipoprotein diacylglyceryl transferase (EC 2.5.1.145). Genes: lgt (HMPREF9465_01745, K1JVM2)
  L-cysteinyl-[prolipoprotein] + a 1,2-diacyl-sn-glycero-3-phospho-(1'-sn-glycerol) = an S-1,2-diacyl-sn-glyceryl-L-cysteinyl-[prolipoprotein] + sn-glycerol 1-phosphate + H(+) [RHEA:56712]

Pathway: lipoprotein biosynthesis (diacylglyceryl transfer) (protein modification) in Sutterella wadsworthensis 2_1_59BFAA.
